Pathway: Hedgehog signaling pathway - Rissa tridactyla (black-legged kittiwake)
KEGG pathway rtd04340
Organism: Rissa tridactyla (black-legged kittiwake) (Eukaryotes > Animals > Birds > other Neoaves)
Genes are placed on KEGG's reference pathway by orthology. The organism may not use every step.
Class: Environmental Information Processing > Signal transduction

The Hedgehog (Hh) signaling pathway has numerous roles in the control of cell proliferation, tissue patterning, stem cell maintenance and development. The primary cilium is an important center for transduction of the Hedgehog signal in vertebrates. In Hh's absence, the Ptch receptor localizes to the cilium, where it inhibits Smo activation. Gli proteins are phosphorylated by PKA, CKI and GSK3B and partially degraded into truncated Gli repressor form (GliR) that suppresses Hh target gene transcription in the nucleus. In Hh's presence, Ptch disappears from the cilium, and activated Smo contributes to the translocation of the protein complex Gli, Sufu, Kif7 to ciliary tip, where Gli dissociates from the negative regulator Sufu. The production of Gli activator form (GliA) occurs and the increased nuclear accumulation of GliA results in activation transcription of Hh target genes.

## Interactions and regulation (reference wiring, genes placed by orthology)
* Key: -> activation, -| inhibition, => induced expression, =| repressed expression, --- binding, -+- dissociation, ..> indirect effect, -/- lost interaction, ... state change.
* PTCH1/PTCH2/128901901 [PTCH1] -| SMO
* GPR161 -> 3',5'-Cyclic AMP
* 3',5'-Cyclic AMP -> PRKACB
* PRKACB --- CSNK1A1 group (CSNK1A1, CSNK1G2, CSNK1G3, CSNK1G1, CSNK1D, CSNK1E); GSK3B
* PRKACB -> GLI1/GLI2/GLI3 (phosphorylation)
* GLI1/GLI2/GLI3 --- SUFU; KIF7
* IHH/DHH/SHH --- DISP1
* HHATL -| HHAT
* IQCE --- the complex of EFCAB7 + EVC/EVC2
* the complex of ARRB1 + KIF3A -> GLI1/GLI2/GLI3
* KIF3A --- ARRB1
* ARRB1 --- GPR161
* HHIP -| IHH/DHH/SHH
* IHH/DHH/SHH -> PTCH1/PTCH2/128901901 [PTCH1]; GAS1 group (GAS1, LRP2, BOC, CDON)
* PTCH1/PTCH2/128901901 [PTCH1] --- GAS1 group
* MGRN1 -| SMO
* MOSMO -| SMO
* EVC/EVC2 --- SMO
* SMO -| PRKACB
* SMO --- ARRB1
* GRK2/GRK3 --- CSNK1A1 group
* GRK2/GRK3 -> SMO
* CSNK1A1 group -> SMO (phosphorylation)
* GLI1/GLI2/GLI3 =| GLI1/GLI2/GLI3; PTCH1/PTCH2/128901901 [PTCH1]; HHIP; CCND1/CCND2; BCL2
* CUL1 --- BTRC/FBXW11
* The complex of CUL1 + BTRC/FBXW11 ubiquitinates GLI1/GLI2/GLI3
* SMURF1/SMURF2 ubiquitinates PTCH1/PTCH2/128901901 [PTCH1]
* The complex of CUL3 + SPOPL/SPOP ubiquitinates SUFU
* CUL3 --- SPOPL/SPOP
* The complex of SPOPL/SPOP + CUL3 ubiquitinates GLI1/GLI2/GLI3
* GLI1/GLI2/GLI3 => GLI1/GLI2/GLI3; PTCH1/PTCH2/128901901 [PTCH1]; HHIP; CCND1/CCND2; BCL2

## Genes
* GRK2 (128909217): beta-adrenergic receptor kinase 1 isoform X1 [K00910; EC 2.7.11.15]
* GRK3 (128917037): beta-adrenergic receptor kinase 2 [K00910; EC 2.7.11.15]
* BCL2 (128905627): apoptosis regulator Bcl-2 [K02161]
* GSK3B (128917695): glycogen synthase kinase-3 beta isoform X1 [K03083; EC 2.7.11.26]
* CUL1 (128906342): cullin-1 isoform X1 [K03347]
* BTRC (128911960): F-box/WD repeat-containing protein 1A isoform X1 [K03362]
* FBXW11 (128915931): F-box/WD repeat-containing protein 11 isoform X1 [K03362]
* CUL3 (128910859): cullin-3 [K03869]
* PRKACB (128913296): cAMP-dependent protein kinase catalytic subunit beta isoform X1 [K04345; EC 2.7.11.11]
* ARRB1 (128919550): beta-arrestin [K04439]
* CCND1 (128908362): G1/S-specific cyclin-D1 [K04503]
* SMURF1 (128913674): E3 ubiquitin-protein ligase SMURF1 isoform X1 [K04678; EC 2.3.2.26]
* SMURF2 (128917815): E3 ubiquitin-protein ligase SMURF2 isoform X1 [K04678; EC 2.3.2.26]
* 128901901: patched 1 [K06225]
* PTCH1 (128902375): patched 1 [K06225]
* SMO (128904443): smoothened [K06226]
* SUFU (128911022): suppressor of fused [K06229]
* GLI3 (128905440): zinc finger protein GLI3 [K06230]
* HHIP (128910466): hedgehog interacting protein [K06231]
* GAS1 (128903030): growth arrest-specific 1 [K06232]
* LRP2 (128912482): low density lipoprotein-related protein 2 [K06233]
* GPR161 (128907845): G protein-coupled receptor 161 [K08439]
* CSNK1A1 (128916383): casein kinase I isoform X1 [K08957; EC 2.7.11.1]
* CSNK1G2 (128900562): casein kinase I isoform X1 [K08958; EC 2.7.11.1]
* CSNK1G3 (128902424): casein kinase I isoform X1 [K08958; EC 2.7.11.1]
* CSNK1G1 (128914643): casein kinase I isoform X1 [K08958; EC 2.7.11.1]
* CSNK1D (128917810): casein kinase I isoform X1 [K08959; EC 2.7.11.1]
* CSNK1E (128902325): casein kinase I [K08960; EC 2.7.11.1]
* CCND2 (128916624): G1/S-specific cyclin-D2 [K10151]
* KIF3A (128916113): kinesin family member 3A [K10394]
* SPOPL (128912423): speckle-type POZ protein-like isoform X1 [K10523]
* SPOP (128919124): speckle-type POZ protein [K10523]
* MGRN1 (128914243): E3 ubiquitin-protein ligase MGRN1 isoform X1 [K10604; EC 2.3.2.27]
* PTCH2 (128913877): patched 2 [K11101]
* SHH (128905513): sonic hedgehog protein [K11988]
* IHH (128912715): indian hedgehog protein [K11989]
* DHH (128901357): desert hedgehog protein isoform X1 [K11990]
* GLI1 (128901264): zinc finger protein GLI1 [K16797]
* GLI2 (128912948): zinc finger protein GLI2 [K16798]
* KIF7 (128915285): kinesin family member 7 [K18806]
* EVC (128910100): ellis van creveld syndrome protein 1 [K19605]
* EVC2 (128910099): ellis van creveld syndrome protein 2 [K19608]
* BOC (128904153): brother of CDO [K20020]
* CDON (128918736): cell adhesion molecule-related/down-regulated by oncogenes [K20033]
* MOSMO (128914379): modulator of smoothened protein [K23663]
* EFCAB7 (128913611): EF-hand calcium-binding domain-containing protein 7 [K23852]
* IQCE (128913755): IQ domain-contaning protein E [K24677]
* HHAT (128907704): protein-cysteine N-palmitoyltransferase HHAT [K24678; EC 2.3.1.-]
* HHATL (128906204): protein-cysteine N-palmitoyltransferase HHAT-like protein [K24679]
* DISP1 (128906653): protein dispatched homolog 1 isoform X1 [K24680]
* SCUBE2 (128909429): signal peptide, CUB and EGF-like domain-containing protein 2 [K24706]
